13 > 3 > 4 > 1
Solanum tuberosum, MapMan bin assignment (Mercator4 v7, UniTato)

Identifier: 13.3.4.1
Parent bin: DNA damage response > DNA damage tolerance (DDT) pathways > DNA polymerase zeta heterodimer

Genes assigned to this bin (1):
- Soltu.DM.01G038940
